stearate biosynthesis IV in Ectocarpus crouaniorum
Subsystem of 16bestgem Ectocarpus crouaniorum 2c MALE, a genome-scale metabolic model of Ectocarpus crouaniorum. It holds 5 reactions and 22 genes.

1. fatty-acyl-ACP hydrolase
   a stearoyl-[acp] + H2O → stearate + a soluble [acyl-carrier protein] + H+  (cytosol)
   Genes: (E_crouaniorum_2c_M_contig31_9775_1) or (E_crouaniorum_2c_M_contig23_6996_1) or (E_crouaniorum_2c_M_contig23_6996_1 and E_crouaniorum_2c_M_contig25_7521_1) or (E_crouaniorum_2c_M_contig25_7521_1)

2. fatty-acid--CoA ligase (octadecanoate)
   stearate + coenzyme A + ATP → stearoyl-CoA + AMP + diphosphate  (cytosol)
   Genes: (E_crouaniorum_2c_M_contig17_3691_1) or (E_crouaniorum_2c_M_contig11_1832_1) or (E_crouaniorum_2c_M_contig55_14898_1) or (E_crouaniorum_2c_M_contig17_3688_1) or (E_crouaniorum_2c_M_contig11_1409_1) or (E_crouaniorum_2c_M_contig1_872_1) or (E_crouaniorum_2c_M_contig42_12578_1) or (E_crouaniorum_2c_M_contig5_13960_1) or (E_crouaniorum_2c_M_contig19_4731_1) or (E_crouaniorum_2c_M_contig4_12086_1) or (E_crouaniorum_2c_M_contig17_3691_1 and E_crouaniorum_2c_M_contig17_3688_1) or (E_crouaniorum_2c_M_contig78_16745_1)

3. 3-oxo-stearoyl-[acyl-carrier protein] synthase
   a palmitoyl-[acp] + a malonyl-[acp] + H+ → a 3-oxooctadecanoyl-[acp] + CO2 + a soluble [acyl-carrier protein]  (cytosol)
   Genes: E_crouaniorum_2c_M_contig2_5233_1

4. 3-oxo-stearoyl-[acyl-carrier protein] reductase
   H+ + a 3-oxooctadecanoyl-[acp] + NADPH → a (3R)-3-hydroxyoctadecanoyl-[acp] + NADP+  (cytosol)
   Genes: (E_crouaniorum_2c_M_contig18_4385_1) or (E_crouaniorum_2c_M_contig18_4078_1) or (E_crouaniorum_2c_M_contig27_8192_1) or (E_crouaniorum_2c_M_contig67_16073_1) or (E_crouaniorum_2c_M_contig27_8038_1) or (E_crouaniorum_2c_M_contig7_16424_1)

5. 3-hydroxystearoyl-[acyl-carrier protein] dehydratase
   a (3R)-3-hydroxyoctadecanoyl-[acp] → a (2E)-octadec-2-enoyl-[acp] + H2O  (cytosol)
   Genes: E_crouaniorum_2c_M_contig34_10417_1